Tricarboxylic acid cycle in Modestobacter italicus

Class: Carbohydrate metabolism. Proteins placed by automatic annotation (unreviewed entries).

Sub-pathway: (S)-malate from fumarate
Step 1 of 1: fumarate hydratase (EC 4.2.1.2). Genes: fumC (MODMU_1052, I4ESY9)
  (S)-malate = fumarate + H2O [RHEA:12460]

Sub-pathway: oxaloacetate from (S)-malate (quinone route)
Step 1 of 1: malate dehydrogenase (quinone) (EC 1.1.5.4). Genes: mqo (MODMU_3441, I4EZP0)
  (S)-malate + a quinone = a quinol + oxaloacetate [RHEA:46012]

Sub-pathway: isocitrate from oxaloacetate
Step 1 of 2: citrate synthase (unknown stereospecificity) (EC 2.3.3.16); citrate (Si)-synthase (EC 2.3.3.1). Genes: gltA (MODMU_1051, I4ESY8)
  oxaloacetate + acetyl-CoA + H2O = citrate + CoA + H(+) [RHEA:16845]
Step 2 of 2: aconitate hydratase (EC 4.2.1.3). Genes: acnA (MODMU_3591, I4F038)
  citrate = D-threo-isocitrate [RHEA:10336]

Sub-pathway: succinyl-CoA from 2-oxoglutarate (dehydrogenase route)
Step 1 of 1: dihydrolipoyllysine-residue succinyltransferase (EC 2.3.1.61); oxoglutarate dehydrogenase (succinyl-transferring) (EC 1.2.4.2). Genes: sucA (MODMU_4568, I4F2T8)
  N(6)-[(R)-dihydrolipoyl]-L-lysyl-[protein] + succinyl-CoA = N(6)-[(R)-S(8)-succinyldihydrolipoyl]-L-lysyl-[protein] + CoA [RHEA:15213]
  N(6)-[(R)-lipoyl]-L-lysyl-[protein] + 2-oxoglutarate + H(+) = N(6)-[(R)-S(8)-succinyldihydrolipoyl]-L-lysyl-[protein] + CO2 [RHEA:12188]

Sub-pathway: succinate from succinyl-CoA (ligase route)
Step 1 of 1: succinate--CoA ligase (ADP-forming) (EC 6.2.1.5); succinate--CoA ligase (GDP-forming) (EC 6.2.1.4). Genes: sucD (MODMU_4834, I4F3K2), sucC (MODMU_4835, I4F3K3)
  succinate + ATP + CoA = succinyl-CoA + ADP + phosphate [RHEA:17661]
  GTP + succinate + CoA = succinyl-CoA + GDP + phosphate [RHEA:22120]

Not placed at a step:
Other members. Genes: citA (MODMU_0879, I4ESG6), citA (MODMU_3385, I4EZI4)
